Putative Transporters in Halomonas smyrnensis AAD6
Subsystem of EMBL GEMs Halomonas smyrnensis AAD6, a genome-scale metabolic model of Halomonas smyrnensis AAD6. It holds 3 reactions and 2 genes.
The model file names no subsystems; reactions are grouped by the subsystem or pathway that their identifiers have in BiGG, VMH, KEGG or MetaCyc, so a group may be only a fragment of its pathway.

1. Cyanate transport via proton symport (CYNTt2)
   Cyanate [extracellular space] + H+ [extracellular space] -> Cyanate [cytosol] + H+ [cytosol]
   Genes: WP_016854725.1

2. 3-hydroxycinnamic acid transport via proton symport, reversible (HCINNMt2r)
   3-hydroxycinnamic acid [extracellular space] + H+ [extracellular space] <-> 3-hydroxycinnamic acid [cytosol] + H+ [cytosol]
   Genes: WP_016856393.1

3. 3-(3-hydroxyphenyl)propionate transport via proton symport, reversible (HPPPNt2r)
   3-(3-hydroxy-phenyl)propionate [extracellular space] + H+ [extracellular space] <-> 3-(3-hydroxy-phenyl)propionate [cytosol] + H+ [cytosol]
   Genes: WP_016856393.1

Genes: WP_016854725.1, WP_016856393.1